MapMan bin: RNA biosynthesis > transcriptional regulation > transcription factor (LIM)
Species: Carpinus fangiana
Database: MapMan bin assignment (PLAZA 5.0)
Identifier: 15.5.39
Parent bin: RNA biosynthesis > transcriptional regulation

Genes assigned to this bin (5):
- Cfa003953
- Cfa004666
- Cfa012143
- Cfa013772
- Cfa019079
